A KEGG organism pathway
Organism: Chryseobacterium taklimakanense (Prokaryotes > Bacteria > Bacteroidota > Chryseobacterium)
Genes are placed on KEGG's reference pathway by orthology. The organism may not use every step.

Reaction sequence 1
(1) Glycine + Lipoylprotein <=> [Protein]-S8-aminomethyldihydrolipoyllysine + CO2 (R03425, EC 1.4.4.2). Catalysed by glycine cleavage system P protein (glycine dehydrogenase): gcvP (4412677_00723).
(2) [Protein]-S8-aminomethyldihydrolipoyllysine + Tetrahydrofolate <=> Dihydrolipoylprotein + 5,10-Methylenetetrahydrofolate + Ammonia (R04125, EC 2.1.2.10). Catalysed by glycine cleavage system T protein (aminomethyltransferase): gcvT (4412677_02644).
(3) Dihydrolipoylprotein => Lipoylprotein. Dihydrolipoylprotein + NAD+ <=> Lipoylprotein + NADH + H+ (R03815, EC 1.8.1.4). Catalysed by dihydrolipoyl dehydrogenase: 4412677_00013, pdhD (4412677_00210), lpd (4412677_02126), lpd3 (4412677_02135).
(4) From the substrate of step 2: Glycine + Tetrahydrofolate => Ammonia + 5,10-Methylenetetrahydrofolate. Glycine + Tetrahydrofolate + NAD+ <=> 5,10-Methylenetetrahydrofolate + Ammonia + CO2 + NADH + H+ (R01221, EC 1.4.1.27). Catalysed by glycine cleavage system P protein (glycine dehydrogenase): gcvP; dihydrolipoyl dehydrogenase: 4412677_00013, pdhD, lpd, lpd3; glycine cleavage system T protein (aminomethyltransferase): gcvT; glycine cleavage system H protein: gcvH_1 (4412677_00937), gcvH_2 (4412677_02255).

Reaction sequence 2
(1) L-Serine + L-Homocysteine => L-Cystathionine. L-Serine + L-Homocysteine <=> L-Cystathionine + H2O (R01290, EC 4.2.1.22). Catalysed by cystathionine beta-synthase: cbs_1 (4412677_00497), cbs_2 (4412677_00900).
(2) L-Cystathionine <=> L-Cysteine. L-Cystathionine + H2O <=> L-Cysteine + Ammonia + 2-Oxobutanoate (R01001, EC 4.4.1.1). Catalysed by cystathionine gamma-lyase: metC (4412677_00992).

Reaction sequence 3 (genes listed for only part of it)
(1) L-Aspartate => 4-Phospho-L-aspartate. ATP + L-Aspartate <=> ADP + 4-Phospho-L-aspartate (R00480, EC 2.7.2.4). Catalysed by aspartate kinase: lysC (4412677_00915), thrA_1 (4412677_01775); bifunctional aspartokinase / homoserine dehydrogenase 1: thrA_2 (4412677_01958).
(2) 4-Phospho-L-aspartate => L-Aspartate 4-semialdehyde. L-Aspartate 4-semialdehyde + Orthophosphate + NADP+ <=> 4-Phospho-L-aspartate + NADPH + H+ (R02291, EC 1.2.1.11). Catalysed by aspartate-semialdehyde dehydrogenase: asd (4412677_01787).
(3) L-Aspartate 4-semialdehyde <=> L-Homoserine. L-Homoserine + NAD+ <=> L-Aspartate 4-semialdehyde + NADH + H+ (R01773, EC 1.1.1.3). Catalysed by bifunctional aspartokinase / homoserine dehydrogenase 1: thrA_2. Alternatively: L-Homoserine + NADP+ <=> L-Aspartate 4-semialdehyde + NADPH + H+ (R01775, EC 1.1.1.3). Catalysed by bifunctional aspartokinase / homoserine dehydrogenase 1: thrA_2.
(4) L-Homoserine => O-Phospho-L-homoserine. Reaction R01771. No gene is listed for this step.
(5) O-Phospho-L-homoserine => L-Threonine. Reaction R01466. No gene is listed for this step.

Reaction sequence 4 (genes listed for only part of it)
(1) 3-Phospho-D-glycerate <=> 3-Phosphonooxypyruvate. 3-Phospho-D-glycerate + NAD+ <=> 3-Phosphonooxypyruvate + NADH + H+ (R01513, EC 1.1.1.95). Catalysed by D-3-phosphoglycerate dehydrogenase / 2-oxoglutarate reductase: serA_1 (4412677_00252), hprA (4412677_01400), serA_2 (4412677_02647).
(2) 3-Phosphonooxypyruvate <=> O-Phospho-L-serine. O-Phospho-L-serine + 2-Oxoglutarate <=> 3-Phosphonooxypyruvate + L-Glutamate (R04173, EC 2.6.1.52). Catalysed by phosphoserine aminotransferase: serC (4412677_00253).
(3) O-Phospho-L-serine => L-Serine. Reaction R00582. No gene is listed for this step.

Further reactions
- Glycine <=> L-Serine. 5,10-Methylenetetrahydrofolate + Glycine + H2O <=> Tetrahydrofolate + L-Serine (R00945, EC 2.1.2.1). Catalysed by glycine hydroxymethyltransferase: glyA (4412677_02078).
- L-Serine => Pyruvate. L-Serine <=> Pyruvate + Ammonia (R00220, EC 4.3.1.17). Catalysed by L-serine dehydratase: tdcG (4412677_02506).
- L-Threonine <=> Glycine. L-Threonine <=> Glycine + Acetaldehyde (R00751, EC 4.1.2.48). Catalysed by threonine aldolase: ltaE (4412677_00283).
- Glycine <=> L-2-Amino-3-oxobutanoic acid. Acetyl-CoA + Glycine <=> CoA + L-2-Amino-3-oxobutanoic acid (R00371, EC 2.3.1.29). Catalysed by glycine C-acetyltransferase: kbl (4412677_00455), 4412677_00498.
- Glycine <=> L-Allothreonine. L-Allothreonine <=> Glycine + Acetaldehyde (R06171, EC 4.1.2.48). Catalysed by threonine aldolase: ltaE.
- L-Serine => L-Cysteine. L-Serine + Hydrogen sulfide <=> L-Cysteine + H2O (R00891, EC 4.2.1.22). Catalysed by cystathionine beta-synthase: cbs_1, cbs_2.
- L-Serine => Phosphatidylserine. CDP-diacylglycerol + L-Serine <=> CMP + Phosphatidylserine (R01800, EC 2.7.8.8). Catalysed by CDP-diacylglycerol---serine O-phosphatidyltransferase: 4412677_02035.
- L-Serine => L-Tryptophan. L-Serine + Indoleglycerol phosphate <=> L-Tryptophan + D-Glyceraldehyde 3-phosphate + H2O (R02722, EC 4.2.1.20). Catalysed by tryptophan synthase alpha chain: trpA (4412677_00043); tryptophan synthase beta chain: trpB (4412677_00044).
- 2-Phospho-D-glycerate <=> 3-Phospho-D-glycerate (R01518, EC 5.4.2.12). Catalysed by 2,3-bisphosphoglycerate-independent phosphoglycerate mutase: gpmI (4412677_00298).

Name of this pathway: Glycine, serine and threonine metabolism - Chryseobacterium taklimakanense
KEGG pathway ctak00260
Class: Metabolism > Amino acid metabolism

Serine is derived from 3-phospho-D-glycerate, an intermediate of glycolysis, and glycine is derived from serine. Threonine is an essential amino acid, which animals cannot synthesize. In bacteria and plants, threonine is derived from aspartate.

Modules complete in this genome
- Cysteine biosynthesis, homocysteine + serine => cysteine (M00338)
- Glycine cleavage system (M00621)
